Streptomycin biosynthesis in unclassified Alistipes (metagenomic species pangenome msp_1859)
Subsystem of Gut microbiome atlas model msp_1859, a genome-scale metabolic model of unclassified Alistipes (metagenomic species pangenome msp_1859). It holds 6 reactions.
The model file names no subsystems; reactions are grouped by the subsystem or pathway that their identifiers have in BiGG, VMH, KEGG or MetaCyc, so a group may be only a fragment of its pathway.

- ATP + D-Glucose -> ADP + D-glucose-6-phosphate in the cytosol. ATP:D-glucose 6-phosphotransferase (EC 2.7.1.1, 2.7.1.2), no gene assigned.
- H2O + Inositol 3-phosphate -> Phosphate + H+ + L-Inositol in the cytosol. 1D-myo-Inositol 3-phosphate phosphahydrolase (EC 3.1.3.25), no gene assigned.
- Glucose-1-phosphate + TTP <-> PPi + dTDPglucose in the cytosol. dTTP:alpha-D-glucose-1-phosphate thymidylyltransferase (EC 2.7.7.24, 2.7.7.33), no gene assigned.
- dTDPglucose -> H2O + dTDP-4-oxo-6-deoxy-D-glucose in the cytosol. dTDPglucose 4,6-hydro-lyase (EC 4.2.1.46), no gene assigned.
- dTDP-4-oxo-6-deoxy-D-glucose <-> dTDP-4-oxo-L-rhamnose in the cytosol. dTDP-4-dehydro-6-deoxy-D-glucose 3,5-epimerase (EC 5.1.3.13), no gene assigned.
- NADPH + H+ + dTDP-4-oxo-L-rhamnose -> NADP + dTDP-rhamnose in the cytosol. dTDP-6-deoxy-L-mannose:NADP+ 4-oxidoreductase (EC 1.1.1.133), no gene assigned.